Thiamine diphosphate biosynthesis in Marinomonas profundimaris

Class: Cofactor biosynthesis. Proteins placed by automatic annotation (unreviewed entries).

Sub-pathway: 4-methyl-5-(2-phosphoethyl)-thiazole from 5-(2-hydroxyethyl)-4-methylthiazole
Step 1 of 1: hydroxyethylthiazole kinase (EC 2.7.1.50). Genes: thiM (D104_00285, W1S2I9)
  5-(2-hydroxyethyl)-4-methylthiazole + ATP = 4-methyl-5-(2-phosphooxyethyl)-thiazole + ADP + H(+) [RHEA:24212]

Sub-pathway: thiamine phosphate from 4-amino-2-methyl-5-diphosphomethylpyrimidine and 4-methyl-5-(2-phosphoethyl)-thiazole
Step 1 of 1: thiamine phosphate synthase (EC 2.5.1.3). Genes: thiE (D104_00290, W1RZK2)
  4-methyl-5-(2-phosphooxyethyl)-thiazole + 4-amino-2-methyl-5-(diphosphooxymethyl)pyrimidine + H(+) = thiamine phosphate + diphosphate [RHEA:22328]
  2-[(2R,5Z)-2-carboxy-4-methylthiazol-5(2H)-ylidene]ethyl phosphate + 4-amino-2-methyl-5-(diphosphooxymethyl)pyrimidine + 2 H(+) = thiamine phosphate + CO2 + diphosphate [RHEA:47844]
  2-(2-carboxy-4-methylthiazol-5-yl)ethyl phosphate + 4-amino-2-methyl-5-(diphosphooxymethyl)pyrimidine + 2 H(+) = thiamine phosphate + CO2 + diphosphate [RHEA:47848]
Step 1 of 1: thiamine phosphate synthase (EC 2.5.1.3). Genes: thiE (D104_04545, W1RXE1)
  2-[(2R,5Z)-2-carboxy-4-methylthiazol-5(2H)-ylidene]ethyl phosphate + 4-amino-2-methyl-5-(diphosphooxymethyl)pyrimidine + 2 H(+) = thiamine phosphate + CO2 + diphosphate [RHEA:47844]
  2-(2-carboxy-4-methylthiazol-5-yl)ethyl phosphate + 4-amino-2-methyl-5-(diphosphooxymethyl)pyrimidine + 2 H(+) = thiamine phosphate + CO2 + diphosphate [RHEA:47848]
  4-methyl-5-(2-phosphooxyethyl)-thiazole + 4-amino-2-methyl-5-(diphosphooxymethyl)pyrimidine + H(+) = thiamine phosphate + diphosphate [RHEA:22328]

Sub-pathway: thiamine diphosphate from thiamine phosphate
Step 1 of 1: thiamine-phosphate kinase (EC 2.7.4.16). Genes: thiL (D104_18075, W1RNC1)
  thiamine phosphate + ATP = thiamine diphosphate + ADP [RHEA:15913]

Not placed at a step:
Member: tRNA uracil 4-sulfurtransferase (EC 2.8.1.4). Genes: thiI (D104_07575, W1RXY2)
  [ThiI sulfur-carrier protein]-S-sulfanyl-L-cysteine + a uridine in tRNA + 2 reduced [2Fe-2S]-[ferredoxin] + ATP + H(+) = [ThiI sulfur-carrier protein]-L-cysteine + a 4-thiouridine in tRNA + 2 oxidized [2Fe-2S]-[ferredoxin] + AMP + diphosphate [RHEA:24176]
  [ThiS sulfur-carrier protein]-C-terminal Gly-Gly-AMP + S-sulfanyl-L-cysteinyl-[cysteine desulfurase] + AH2 = [ThiS sulfur-carrier protein]-C-terminal-Gly-aminoethanethioate + L-cysteinyl-[cysteine desulfurase] + A + AMP + 2 H(+) [RHEA:43340]
Member: phosphomethylpyrimidine synthase (EC 4.1.99.17). Genes: thiC (D104_04540, W1RWP6)
  5-amino-1-(5-phospho-beta-D-ribosyl)imidazole + S-adenosyl-L-methionine = 4-amino-2-methyl-5-(phosphooxymethyl)pyrimidine + CO + 5'-deoxyadenosine + formate + L-methionine + 3 H(+) [RHEA:24840]
Member: thiazole synthase (EC 2.8.1.10). Genes: thiG (D104_04555, W1S0V4)
  [ThiS sulfur-carrier protein]-C-terminal-Gly-aminoethanethioate + 2-iminoacetate + 1-deoxy-D-xylulose 5-phosphate = [ThiS sulfur-carrier protein]-C-terminal Gly-Gly + 2-[(2R,5Z)-2-carboxy-4-methylthiazol-5(2H)-ylidene]ethyl phosphate + 2 H2O + H(+) [RHEA:26297]
Other members. Genes: D104_00265 (W1RZJ6)
